Glycerophospholipid metabolism in Mycolicibacterium celeriflavum

Class: Membrane lipid metabolism. Proteins placed by automatic annotation (unreviewed entries).

Member: glycerol-3-phosphate dehydrogenase [NAD(P)(+)] (EC 1.1.1.94); glycerol-3-phosphate dehydrogenase (NAD(+)) (EC 1.1.1.8). Genes: gpsA2 (MCEL_25730, A0A1X0BTM4), gpsA (MCEL_16300, A0A1X0C2G7)
  sn-glycerol 3-phosphate + NAD(+) = dihydroxyacetone phosphate + NADH + H(+) [RHEA:11092]
  sn-glycerol 3-phosphate + NADP(+) = dihydroxyacetone phosphate + NADPH + H(+) [RHEA:11096]
